One subsystem of 7998 (GEMsforTrophicLevels), a genome-scale metabolic model of Ictalurus punctatus: 79 reactions and 60 genes.

1. HMR_4681, EC 4.1.1.28
   H+ + phenylalanine -> CO2 + phenethylamine  (cytosol)
   Genes: ENSIPUG00000000497

2. HMR_4682, EC 1.4.3.4, 1.4.3.21
   H2O + O2 + phenethylamine -> H+ + H2O2 + NH3 + phenylacetaldehyde  (cytosol)
   Genes: ENSIPUG00000008853 or ENSIPUG00000008887 or ENSIPUG00000010118 or ENSIPUG00000021902 or ENSIPUG00000022984 or ENSIPUG00000024864

3. HMR_4683, EC 1.2.1.5, 1.2.1.39
   H2O + NAD+ + phenylacetaldehyde -> 2 H+ + NADH + phenylacetate  (cytosol)
   Genes: ENSIPUG00000001062 or ENSIPUG00000007886 or ENSIPUG00000008571 or ENSIPUG00000010995 or ENSIPUG00000023124
   Evidence: PMID 15230339

4. HMR_4686, EC 1.2.1.5
   2 H+ + NADPH + phenylacetate <-> H2O + NADP+ + phenylacetaldehyde  (cytosol)
   Genes: ENSIPUG00000001062 or ENSIPUG00000007886 or ENSIPUG00000008571 or ENSIPUG00000010995 or ENSIPUG00000023124
   Evidence: PMID 17379813, 18621017

5. Formation of Tyraminium
   H+ + NADPH + O2 + phenethylamine -> H2O + NADP+ + tyramine  (cytosol)
   Evidence: PMID 23683503

6. HMR_8535, EC 2.8.2.1
   PAPS + tyramine -> H+ + PAP + tyramine-O-sulfate  (cytosol)
   Genes: ENSIPUG00000002834 or ENSIPUG00000005762 or ENSIPUG00000011497 or ENSIPUG00000022172 or ENSIPUG00000022192 or ENSIPUG00000022361 or ENSIPUG00000022375 or ENSIPUG00000022384 or ENSIPUG00000022961 or ENSIPUG00000022965

7. Formation of Dopamine
   H+ + NADPH + O2 + tyramine -> dopamine + H2O + NADP+  (cytosol)
   Evidence: PMID 23683503

8. HMR_7689, EC 2.8.2.1
   dopamine + PAPS -> dopamine-3-O-sulfate + H+ + PAP  (cytosol)
   Genes: ENSIPUG00000002834 or ENSIPUG00000005762 or ENSIPUG00000011497 or ENSIPUG00000022172 or ENSIPUG00000022192 or ENSIPUG00000022361 or ENSIPUG00000022375 or ENSIPUG00000022384 or ENSIPUG00000022961 or ENSIPUG00000022965

9. Dopamine 4-O-Sulfotransferase, EC 2.8.2.1
   dopamine + PAPS -> H+ + PAP + Dopamine 4-O-Sulphate  (cytosol)
   Genes: ENSIPUG00000002834 or ENSIPUG00000005762 or ENSIPUG00000011497 or ENSIPUG00000022172 or ENSIPUG00000022192 or ENSIPUG00000022361 or ENSIPUG00000022375 or ENSIPUG00000022384 or ENSIPUG00000022961 or ENSIPUG00000022965
   Evidence: PMID 23683503

10. Dopamine 4-O-Glucuronidation, EC 2.4.1.17
   dopamine + UDP-glucuronate -> H+ + UDP + Dopamine-4-O-Glucuronide  (cytosol)
   Genes: (ENSIPUG00000005872 and ENSIPUG00000023058) or ENSIPUG00000003424 or ENSIPUG00000021464 or ENSIPUG00000024332 or ENSIPUG00000025079
   Evidence: PMID 19116261

11. Dopamine 3-O-Glucuronidation, EC 2.4.1.17
   dopamine + UDP-glucuronate -> H+ + UDP + Dopamine-3-O-Glucuronide  (cytosol)
   Genes: (ENSIPUG00000005872 and ENSIPUG00000023058) or ENSIPUG00000003424 or ENSIPUG00000021464 or ENSIPUG00000024332 or ENSIPUG00000025079
   Evidence: PMID 23683503

12. Tyrosinase: Dopamine Oxidation, EC 1.14.18.1
   2 dopamine + O2 -> 2 dopamine-O-quinone + 2 H2O  (cytosol)
   Genes: ENSIPUG00000002526 or ENSIPUG00000011963
   Evidence: PMID 10563835

13. Dopamine-O-Quinone Oxidase
   dopamine-O-quinone + H2O2 -> H2O + 6-Hydroxydopamine-Quinone  (cytosol)
   Evidence: PMID 10563835

14. Dopamine-O-Quinone Cysteine Addition
   cysteine + dopamine-O-quinone -> 5-S-Cysteinyldopamine  (cytosol)
   Evidence: PMID 9952424

15. HMR 4702, EC 4.1.1.-
   homogentisate + NADPH + O2 -> CO2 + gentisate aldehyde + H2O + NADP+  (cytosol)

16. HMR_4703, EC 1.2.1.29
   gentisate aldehyde + H2O + NAD+ -> 2,5-dihydroxybenzoate + 2 H+ + NADH  (cytosol)
   Genes: ENSIPUG00000003855
   Evidence: PMID 11569919, 16143537

17. HMR_4704, EC 1.2.3.1
   gentisate aldehyde + H2O + O2 -> 2,5-dihydroxybenzoate + H+ + H2O2  (cytosol)
   Genes: ENSIPUG00000003855
   Evidence: PMID 11569919, 16143537

18. HMR_8094
   noradrenaline + PAPS -> H+ + norepinephrine sulfate + PAP  (cytosol)
   Genes: ENSIPUG00000002834 or ENSIPUG00000005762 or ENSIPUG00000011497 or ENSIPUG00000022172 or ENSIPUG00000022192 or ENSIPUG00000022361 or ENSIPUG00000022375 or ENSIPUG00000022384 or ENSIPUG00000022961 or ENSIPUG00000022965

19. HMR_8529, EC 1.4.3.6, 1.4.3.21, 1.4.3.22
   H2O + methylamine + O2 -> formaldehyde + H+ + H2O2 + NH3  (cytosol)
   Genes: ENSIPUG00000010118 or ENSIPUG00000024864

20. HMR_3935, EC 4.4.1.22
   formaldehyde + GSH <-> hydroxymethylglutathione  (cytosol)
   Genes: ENSIPUG00000015677

21. HMR_8530, EC 1.1.1.1
   formaldehyde + GSH + NAD+ <-> formylglutathione + H+ + NADH  (cytosol)
   Genes: ENSIPUG00000003705 or ENSIPUG00000003792 or ENSIPUG00000007448 or ENSIPUG00000014218

22. HMR_8534, EC 2.8.2.1
   PAPS + triiodothyronine -> 3,5,3-triiodothyronine-4-sulfate + H+ + PAP  (cytosol)
   Genes: ENSIPUG00000002834 or ENSIPUG00000005762 or ENSIPUG00000011497 or ENSIPUG00000022172 or ENSIPUG00000022192 or ENSIPUG00000022361 or ENSIPUG00000022375 or ENSIPUG00000022384 or ENSIPUG00000022961 or ENSIPUG00000022965

23. HMR_8537, EC 1.14.16.2
   O2 + tetrahydrobiopterin + tyrosine -> 4alpha-hydroxytetrahydrobiopterin + L-dopa  (cytosol)
   Genes: ENSIPUG00000005463

24. HMR_8542, EC 1.14.18.1
   2 L-dopa + O2 -> 2 H2O + 2 L-dopaquinone  (cytosol)
   Genes: ENSIPUG00000002526 or ENSIPUG00000011963

25. HMR_8541, EC 1.14.18.1
   O2 + 2 tyrosine -> 2 L-dopa  (cytosol)
   Genes: ENSIPUG00000002526 or ENSIPUG00000011963

26. HMR_8630, EC 1.14.18.1
   2 4-coumarate + O2 -> 2 caffeate  (cytosol)
   Genes: ENSIPUG00000002526 or ENSIPUG00000011963

27. Methylamine Oxidase, EC 1.4.3.6
   H2O + methylamine + O2 -> formaldehyde + H2O2 + NH4+  (cytosol)
   Genes: ENSIPUG00000010118 or ENSIPUG00000024864
   Evidence: PMID 11136547, 14715500, 9131641

28. Tyrosinase
   5,6-dihydroxyindole-2-carboxylate -> Melanin  (cytosol)
   Genes: ENSIPUG00000004710 or ENSIPUG00000011768
   Evidence: PMID 9434945

29. Steryl-Sulfatase, EC 3.1.6.2
   H2O + 3,3-diiodo-L-thyronine-4-O-sulfate <-> H+ + sulfate + 3,3-diiodo-L-thyronine  (Golgi apparatus)
   Genes: ENSIPUG00000022779
   Evidence: PMID 11861502, 2765556, 3988241, 7263841, 8767510

30. Steryl-Sulfatase, EC 3.1.6.2
   H2O + 3,5-diiodo-L-thyronine-4-O-sulfate <-> H+ + sulfate + 3,5-diiodo-L-thyronine  (Golgi apparatus)
   Genes: ENSIPUG00000022779
   Evidence: PMID 11861502, 2765556, 3988241, 7263841, 8767510

31. Steryl-Sulfatase, EC 3.1.6.2
   H2O + 3-monoiodo-L-thyronine-4-O-sulfate <-> H+ + sulfate + 3-monoiodo-L-thyronine  (Golgi apparatus)
   Genes: ENSIPUG00000022779
   Evidence: PMID 11861502, 2765556, 3988241, 7263841, 8767510

32. Steryl-Sulfatase, EC 3.1.6.2
   H2O + 3,3-diiodo-L-thyronine-4-O-sulfate <-> 3,3-diiodo-L-thyronine + H+ + sulfate  (endoplasmic reticulum)
   Genes: ENSIPUG00000022779
   Evidence: PMID 11861502, 2765556, 3988241, 7263841, 8767510

33. Steryl-Sulfatase, EC 3.1.6.2
   H2O + 3,5-diiodo-L-thyronine-4-O-sulfate <-> 3,5-diiodo-L-thyronine + H+ + sulfate  (endoplasmic reticulum)
   Genes: ENSIPUG00000022779
   Evidence: PMID 11861502, 2765556, 3988241, 7263841, 8767510

34. Steryl-Sulfatase, EC 3.1.6.2
   H2O + 3-monoiodo-L-thyronine-4-O-sulfate <-> 3-monoiodo-L-thyronine + H+ + sulfate  (endoplasmic reticulum)
   Genes: ENSIPUG00000022779
   Evidence: PMID 11861502, 2765556, 3988241, 7263841, 8767510

35. Glucuronosyltransferase, EC 2.4.1.17
   UDP-glucuronate + 3,5,3,5-Tetraiodothyroacetate -> H+ + UDP + 3,5,3,5-Tetraiodothyroacetate-Beta-D-Glucuronoside  (cytosol)
   Genes: ENSIPUG00000003020 or ENSIPUG00000009765
   Evidence: PMID 3090812, 7364927, 8070342, 9633995

36. Glucuronosyltransferase, EC 2.4.1.17
   UDP-glucuronate + 3,5,3,5-Tetraiodothyroacetate -> H+ + UDP + 3,5,3,5-Tetraiodothyroacetate-Beta-D-Glucuronoside  (endoplasmic reticulum)
   Genes: ENSIPUG00000001120 or ENSIPUG00000001134 or ENSIPUG00000001375 or ENSIPUG00000003020 or ENSIPUG00000009765 or ENSIPUG00000017460 or ENSIPUG00000017554 or ENSIPUG00000022972
   Evidence: PMID 3090812, 7364927, 8070342, 9633995

37. Glucuronosyltransferase, EC 2.4.1.17
   UDP-glucuronate + 3,3,5-Triiodothyroacetate -> H+ + UDP + 3,3,5-Triiodothyroacetate-Beta-D-Glucuronoside  (cytosol)
   Genes: ENSIPUG00000003020 or ENSIPUG00000009765
   Evidence: PMID 2229315, 8070342, 9633995

38. Glucuronosyltransferase, EC 2.4.1.17
   UDP-glucuronate + 3,3,5-Triiodothyroacetate -> H+ + UDP + 3,3,5-Triiodothyroacetate-Beta-D-Glucuronoside  (endoplasmic reticulum)
   Genes: ENSIPUG00000001120 or ENSIPUG00000001134 or ENSIPUG00000001375 or ENSIPUG00000003020 or ENSIPUG00000009765 or ENSIPUG00000017460 or ENSIPUG00000017554 or ENSIPUG00000022972
   Evidence: PMID 2229315, 8070342, 9633995

39. Glucuronosyltransferase, EC 2.4.1.17
   UDP-glucuronate + 3,5,3-Triiodothyroacetate -> H+ + UDP + 3,5,3-Triiodothyroacetate-Beta-D-Glucuronoside  (cytosol)
   Genes: ENSIPUG00000003020 or ENSIPUG00000009765
   Evidence: PMID 2229315, 8070342, 9633995

40. Glucuronosyltransferase, EC 2.4.1.17
   UDP-glucuronate + 3,5,3-Triiodothyroacetate -> H+ + UDP + 3,5,3-Triiodothyroacetate-Beta-D-Glucuronoside  (endoplasmic reticulum)
   Genes: ENSIPUG00000001120 or ENSIPUG00000001134 or ENSIPUG00000001375 or ENSIPUG00000003020 or ENSIPUG00000009765 or ENSIPUG00000017460 or ENSIPUG00000017554 or ENSIPUG00000022972
   Evidence: PMID 2229315, 8070342, 9633995

41. Glucuronosyltransferase, EC 2.4.1.17
   UDP-glucuronate + 3,5-Diiodothyroacetate -> H+ + UDP + 3,5-Diiodothyroacetate-Beta-D-Glucuronoside  (cytosol)
   Genes: ENSIPUG00000003020 or ENSIPUG00000009765
   Evidence: PMID 2627761, 7410532, 8070342, 9633995

42. Glucuronosyltransferase, EC 2.4.1.17
   UDP-glucuronate + 3,5-Diiodothyroacetate -> H+ + UDP + 3,5-Diiodothyroacetate-Beta-D-Glucuronoside  (endoplasmic reticulum)
   Genes: ENSIPUG00000001120 or ENSIPUG00000001134 or ENSIPUG00000001375 or ENSIPUG00000003020 or ENSIPUG00000009765 or ENSIPUG00000017460 or ENSIPUG00000017554 or ENSIPUG00000022972
   Evidence: PMID 2627761, 7410532, 8070342, 9633995

43. Glutathione Transferase, EC 2.5.1.18
   GSH + L-dopaquinone <-> 5-S-glutathionyl-L-dopa  (peroxisome)
   Genes: ENSIPUG00000000229 or ENSIPUG00000000237
   Evidence: PMID 10903891

44. Glutathione Transferase, EC 2.5.1.18
   GSH + adrenochrome <-> 5-S-glutathionyl-adrenochrome hydroquinone  (peroxisome)
   Genes: ENSIPUG00000000229 or ENSIPUG00000000237
   Evidence: PMID 9038184, 9164836

45. Glutathione Transferase, EC 2.5.1.18
   GSH + noradrenochrome <-> 5-S-glutathionyl-noradrenochrome hydroquinone  (peroxisome)
   Genes: ENSIPUG00000000229 or ENSIPUG00000000237
   Evidence: PMID 9038184, 9164836

46. Glutathione Transferase, EC 2.5.1.18
   GSH + L-dopachrome <-> 5-S-glutathionyl-dopachrome hydroquinone  (peroxisome)
   Genes: ENSIPUG00000000229 or ENSIPUG00000000237
   Evidence: PMID 10903891

47. Glutathione Transferase, EC 2.5.1.18
   GSH + dopaminochrome <-> 5-S-glutathionyl-aminochrome reduced  (peroxisome)
   Genes: ENSIPUG00000000229 or ENSIPUG00000000237
   Evidence: PMID 10783391, 12042665, 12618591, 12720545, 14742434, 1885604, 2034681, 2345169, 7587384, 7789971, 8276420, 8307579, 8473333, 8617495, 8703034, 9278457, 9396740, 9417084, 9480897, 9503014

48. Peroxidase, EC 1.11.1.7
   H2O2 + dopamine -> 2 H2O + dopamine-O-quinone  (lysosome)
   Genes: ENSIPUG00000010809 or ENSIPUG00000013233
   Evidence: PMID 9164836

49. Peroxidase, EC 1.11.1.7
   H2O2 + dopamine -> 2 H2O + dopamine-O-quinone  (peroxisome)
   Evidence: PMID 9164836

50. Glutathione Transferase, EC 2.5.1.18
   GSH + dopamine-O-quinone <-> 5-S-glutathionyl-dopamine  (peroxisome)
   Genes: ENSIPUG00000000229 or ENSIPUG00000000237
   Evidence: PMID 10903891, 9164836

51. Tyrosinase, EC 1.14.18.1
   O2 + hordenine -> H2O + N,N-dimethyldopaminequinone  (Golgi apparatus)
   Genes: ENSIPUG00000002526 or ENSIPUG00000011963
   Evidence: PMID 10620346

52. Tyrosinase, EC 1.14.18.1
   O2 + hordenine -> H2O + N,N-dimethyldopaminequinone  (lysosome)
   Genes: ENSIPUG00000002526 or ENSIPUG00000011963
   Evidence: PMID 10620346

53. Methionine Synthase, EC 2.1.1.13
   noradrenaline -> 5 H+ + noradrenochrome  (endoplasmic reticulum)

54. Acetylation of Tyrosine, EC 2.3.1.1
   acetyl-CoA + tyrosine -> CoA + H+ + N-Acetyl-Tyrosine  (mitochondria)
   Evidence: PMID 7705801, 2507878, 11005799

55. Alternative Route for Formation of Succinylacetone, from Fumarylacetoacetate
   fumarylacetoacetate + H+ + NADH -> NAD+ + Succinyl-Acetoacetate  (cytosol)
   Evidence: PMID 270706, 8790725, 12052898, 16448836, 7246125, 8776026

56. Alternative Route for Formation of Succinylacetone, from Succinyl-Acetoacetate
   H+ + Succinyl-Acetoacetate -> CO2 + Succinylacetone  (cytosol)
   Evidence: PMID 270706, 8790725, 12052898, 16448836, 7246125, 8776026

57. Alternative Route for Formation of Succinylacetone, from Maleylacetoacetate
   4-maleylacetoacetate + H+ + NADH -> NAD+ + Succinyl-Acetoacetate  (cytosol)
   Evidence: PMID 270706, 8790725, 12052898, 16448836, 7246125, 8776026

58. Formation of Vanilpyruvic Acid from Vanilalanine, EC 2.6.1.2
   3-O-methyldopa + AKG <-> glutamate + Vanilpyruvic Acid  (cytosol)
   Genes: ENSIPUG00000010167 or ENSIPUG00000014650 or ENSIPUG00000021481

59. Formation of Vanil-Lactate
   H+ + NADH + Vanilpyruvic Acid <-> NAD+ + Vanil-Lactate  (cytosol)

60. Acetylation of 3-Methoxy-Tyrosine
   acetyl-CoA + 3-O-methyldopa -> CoA + H+ + N-Acetylvanilalanine  (mitochondria)

61. 3, 4-Dihydroxyphenylethanol:NADP+ Reductase, EC 1.1.1.2
   3,4-dihydroxyphenylacetaldehyde + H+ + NADPH -> NADP+ + 3,4-Dihydroxyphenylethanol  (cytosol)
   Genes: ENSIPUG00000006321
   Evidence: PMID 10797558

62. Gamma-Glutamyltransferase, EC 2.3.2.2
   H2O + 5-S-glutathionyl-L-dopa <-> glutamate + 5-S-Cysteinylglycine Dopa  (extracellular)
   Genes: ENSIPUG00000021738 or ENSIPUG00000024692
   Evidence: PMID 9195564

63. Cysteinylglycine Dipeptidase
   H2O + 5-S-Cysteinylglycine Dopa -> glycine + 5-S-cysteinyldopa  (extracellular)
   Evidence: PMID 9195564

64. HMR_4685, EC 1.2.1.5, 1.2.1.39
   H2O + NAD+ + phenylacetaldehyde -> 2 H+ + NADH + phenylacetate  (mitochondria)
   Genes: ENSIPUG00000001062 or ENSIPUG00000007886 or ENSIPUG00000008571 or ENSIPUG00000010995 or ENSIPUG00000023124
   Evidence: PMID 15230339

65. HMR_4687, EC 1.2.1.5
   2 H+ + NADPH + phenylacetate <-> H2O + NADP+ + phenylacetaldehyde  (mitochondria)
   Genes: ENSIPUG00000001062 or ENSIPUG00000007886 or ENSIPUG00000008571 or ENSIPUG00000010995 or ENSIPUG00000023124
   Evidence: PMID 17379813, 18621017

66. HMR_6988, EC 1.11.1.8
   2 H+ + H2O2 + 2 iodide -> 2 H2O + iodine  (cytosol)
   Genes: ENSIPUG00000005018

67. HMR_8543, EC 1.11.1.8
   3-iodo-L-tyrosine + iodine -> 3,5-diiodo-L-tyrosine + H+ + iodide  (cytosol)
   Genes: ENSIPUG00000005018

68. HMR_8544, EC 1.11.1.8
   iodine + tyrosine -> 3-iodo-L-tyrosine + H+ + iodide  (cytosol)
   Genes: ENSIPUG00000005018

69. HMR_8533, EC 1.14.18.1
   2 2-carboxy-2,3-dihydro-5,6-dihydroxyindole + O2 -> 2 H2O + 2 L-dopachrome  (cytosol)
   Genes: ENSIPUG00000002526 or ENSIPUG00000011963

70. HMR_9733
   H+ + L-dopachrome -> CO2 + 5,6-dihydroxyindole  (cytosol)

71. HMR_9734, EC 1.14.18.1
   O2 + 2 5,6-dihydroxyindole -> 2 H2O + 2 indole-5,6-quinone  (cytosol)
   Genes: ENSIPUG00000002526 or ENSIPUG00000011963

72. HMR_8540
   5,6-dihydroxyindole-2-carboxylate + O2 + indole-5,6-quinone -> H2O + eumelanin  (cytosol)

73. RE3198
   H+ + L-dopachrome + NADH <-> 2-carboxy-2,3-dihydro-5,6-dihydroxyindole + NAD+  (cytosol)
   Evidence: PMID 11744399

74. L-Dopachrome Decarboxylation
   H+ + L-dopachrome -> CO2 + dopaminochrome  (cytosol)
   Evidence: PMID 23683503

75. 2, 3-Dihydro-1H-Indole-5, 6-Dione Tautomerization
   2,3-Dihydro-1H-Indole-5,6-Dione <-> dopaminochrome  (cytosol)

76. Tyrosinase: 5, 6-Dihydroxyindole Oxygen Oxidoreductase, EC 1.14.18.1
   2 dopaminochrome + O2 -> 2 H2O + 2 indole-5,6-quinone  (cytosol)
   Genes: ENSIPUG00000002526 or ENSIPUG00000011963
   Evidence: PMID 24548101

77. Leukoaminochrome Autoxidation
   leukoaminochrome + O2 -> H2O2 + 2,3-Dihydro-1H-Indole-5,6-Dione  (cytosol)
   Evidence: PMID 22966478

78. Dt-Diaphorase: NADP Quinone Oxireductase
   H+ + NADPH + 2,3-Dihydro-1H-Indole-5,6-Dione -> leukoaminochrome + NADP+  (cytosol)
   Genes: ENSIPUG00000011403
   Evidence: PMID 22966478

79. Dt-Diaphorase: NAD Quinone Oxireductase
   H+ + NADH + 2,3-Dihydro-1H-Indole-5,6-Dione -> leukoaminochrome + NAD+  (cytosol)
   Genes: ENSIPUG00000011403
   Evidence: PMID 22966478

Genes: ENSIPUG00000015677, ENSIPUG00000000497, ENSIPUG00000008853, ENSIPUG00000008887, ENSIPUG00000010118, ENSIPUG00000021902, ENSIPUG00000022984, ENSIPUG00000024864, ENSIPUG00000001062, ENSIPUG00000007886, ENSIPUG00000008571, ENSIPUG00000010995, ENSIPUG00000023124, ENSIPUG00000003855, ENSIPUG00000005018, ENSIPUG00000002834, ENSIPUG00000005762, ENSIPUG00000011497, ENSIPUG00000022172, ENSIPUG00000022192, ENSIPUG00000022361, ENSIPUG00000022375, ENSIPUG00000022384, ENSIPUG00000022961, ENSIPUG00000022965, ENSIPUG00000003705, ENSIPUG00000003792, ENSIPUG00000007448, ENSIPUG00000014218, ENSIPUG00000002526, ENSIPUG00000011963, ENSIPUG00000005463, ENSIPUG00000004710, ENSIPUG00000011768, ENSIPUG00000022779, ENSIPUG00000003020, ENSIPUG00000009765, ENSIPUG00000001120, ENSIPUG00000001134, ENSIPUG00000001375, ENSIPUG00000017460, ENSIPUG00000017554, ENSIPUG00000022972, ENSIPUG00000000229, ENSIPUG00000000237, ENSIPUG00000010809, ENSIPUG00000013233, ENSIPUG00000010167, ENSIPUG00000014650, ENSIPUG00000021481, ENSIPUG00000005872, ENSIPUG00000023058, ENSIPUG00000003424, ENSIPUG00000021464, ENSIPUG00000024332, ENSIPUG00000025079, ENSIPUG00000006321, ENSIPUG00000021738, ENSIPUG00000024692, ENSIPUG00000011403

Subsystem: Tyrosine metabolism